Coenzyme A biosynthesis in Methanosarcina barkeri MS

Class: Cofactor biosynthesis. Proteins placed by automatic annotation (unreviewed entries).

Sub-pathway: CoA from (R)-pantothenate
Step 3 of 5: phosphopantothenoylcysteine decarboxylase (EC 4.1.1.36); phosphopantothenate--cysteine ligase (CTP) (EC 6.3.2.5). Genes: coaBC (MSBRM_1909, A0A0E3QVW4)
  N-[(R)-4-phosphopantothenoyl]-L-cysteine + H(+) = (R)-4'-phosphopantetheine + CO2 [RHEA:16793]
  (R)-4'-phosphopantothenate + L-cysteine + CTP = N-[(R)-4-phosphopantothenoyl]-L-cysteine + CMP + diphosphate + H(+) [RHEA:19397]
Step 4 of 5: pantetheine-phosphate adenylyltransferase (EC 2.7.7.3). Genes: coaD (MSBRM_1965, A0A0E3QW00)
  (R)-4'-phosphopantetheine + ATP + H(+) = 3'-dephospho-CoA + diphosphate [RHEA:19801]

Not placed at a step:
Member: aspartate 1-decarboxylase (EC 4.1.1.11); tyrosine decarboxylase (EC 4.1.1.25). Genes: mfnA (MSBRM_3518, A0A0E3LPH2)
  L-aspartate + H(+) = beta-alanine + CO2 [RHEA:19497]
  L-tyrosine + H(+) = tyramine + CO2 [RHEA:14345]
Member: 4-phosphopantoate--beta-alanine ligase (EC 6.3.2.36). Genes: MSBRM_1907 (A0A0E3QW71)
  (R)-4-phosphopantoate + beta-alanine + ATP = (R)-4'-phosphopantothenate + AMP + diphosphate + H(+) [RHEA:27930]
Member: pantoate kinase (EC 2.7.1.169). Genes: MSBRM_1908 (A0A0E3LNK0)
  (R)-pantoate + ATP = (R)-4-phosphopantoate + ADP + H(+) [RHEA:28246]
Member: GTP-dependent dephospho-CoA kinase (EC 2.7.1.237). Genes: MSBRM_2670 (A0A0E3QXW1)
  3'-dephospho-CoA + GTP = GDP + CoA + H(+) [RHEA:61156]
